Protein lipoylation via endogenous pathway in Alteromonas naphthalenivorans

Class: Protein modification. Proteins placed by automatic annotation (unreviewed entries).

Sub-pathway: protein N(6)-(lipoyl)lysine from octanoyl-[acyl-carrier-protein]
Step 1 of 2: lipoyl(octanoyl) transferase (EC 2.3.1.181). Genes: lipB (ambt_09570, F5Z8P7)
  octanoyl-[ACP] + L-lysyl-[protein] = N(6)-octanoyl-L-lysyl-[protein] + holo-[ACP] + H(+) [RHEA:17665]
Step 2 of 2: lipoyl synthase (EC 2.8.1.8). Genes: lipA (ambt_09575, F5Z8P8)
  [[Fe-S] cluster scaffold protein carrying a second [4Fe-4S](2+) cluster] + N(6)-octanoyl-L-lysyl-[protein] + 2 oxidized [2Fe-2S]-[ferredoxin] + 2 S-adenosyl-L-methionine + 4 H(+) = [[Fe-S] cluster scaffold protein] + N(6)-[(R)-dihydrolipoyl]-L-lysyl-[protein] + 4 Fe(3+) + 2 hydrogen sulfide + 2 5'-deoxyadenosine + 2 L-methionine + 2 reduced [2Fe-2S]-[ferredoxin] [RHEA:16585]
